A KEGG organism pathway
Organism: Deinococcus geothermalis (Prokaryotes > Bacteria > Deinococcota > Deinococcus)
Genes are placed on KEGG's reference pathway by orthology. The organism may not use every step.

Reaction sequence 1
1. Acetyl-[acyl-carrier protein] + Malonyl-[acyl-carrier protein] => Acetoacetyl-[acp]. Acetyl-[acyl-carrier protein] + Malonyl-[acyl-carrier protein] <=> Acetoacetyl-[acp] + CO2 + Acyl-carrier protein (R04355, EC 2.3.1.179). Catalysed by 3-oxoacyl-[acyl-carrier-protein] synthase II: Dgeo_0437.
2. Acetoacetyl-[acp] <=> (3R)-3-Hydroxybutanoyl-[acyl-carrier protein]. (3R)-3-Hydroxybutanoyl-[acyl-carrier protein] + NADP+ <=> Acetoacetyl-[acp] + NADPH + H+ (R04533, EC 1.1.1.100). Catalysed by 3-oxoacyl-[acyl-carrier protein] reductase: Dgeo_0109, Dgeo_0435, Dgeo_1963.
3. (3R)-3-Hydroxybutanoyl-[acyl-carrier protein] <=> But-2-enoyl-[acyl-carrier protein]. (3R)-3-Hydroxybutanoyl-[acyl-carrier protein] <=> But-2-enoyl-[acyl-carrier protein] + H2O (R04428, EC 4.2.1.59). Catalysed by 3-hydroxyacyl-[acyl-carrier-protein] dehydratase: Dgeo_1182.
4. But-2-enoyl-[acyl-carrier protein] <=> Butyryl-[acp]. Butyryl-[acp] + NAD+ <=> But-2-enoyl-[acyl-carrier protein] + NADH + H+ (R04429, EC 1.3.1.9). Catalysed by enoyl-[acyl-carrier protein] reductase I: Dgeo_0260. Alternatively: Butyryl-[acp] + NADP+ <=> But-2-enoyl-[acyl-carrier protein] + NADPH + H+ (R04430, EC 1.3.1.10). Catalysed by enoyl-[acyl-carrier protein] reductase I: Dgeo_0260.
5. Butyryl-[acp] + Malonyl-[acyl-carrier protein] => 3-Oxohexanoyl-[acp]. Butyryl-[acp] + Malonyl-[acyl-carrier protein] <=> 3-Oxohexanoyl-[acp] + CO2 + Acyl-carrier protein (R04952, EC 2.3.1.179). Catalysed by 3-oxoacyl-[acyl-carrier-protein] synthase II: Dgeo_0437.
6. 3-Oxohexanoyl-[acp] <=> (3R)-3-Hydroxyhexanoyl-[acyl-carrier protein]. (3R)-3-Hydroxyhexanoyl-[acyl-carrier protein] + NADP+ <=> 3-Oxohexanoyl-[acp] + NADPH + H+ (R04953, EC 1.1.1.100). Catalysed by 3-oxoacyl-[acyl-carrier protein] reductase: Dgeo_0109, Dgeo_0435, Dgeo_1963.
7. (3R)-3-Hydroxyhexanoyl-[acyl-carrier protein] <=> trans-Hex-2-enoyl-[acp]. (3R)-3-Hydroxyhexanoyl-[acyl-carrier protein] <=> trans-Hex-2-enoyl-[acp] + H2O (R04954, EC 4.2.1.59). Catalysed by 3-hydroxyacyl-[acyl-carrier-protein] dehydratase: Dgeo_1182.
8. trans-Hex-2-enoyl-[acp] <=> Hexanoyl-[acp]. Hexanoyl-[acp] + NAD+ <=> trans-Hex-2-enoyl-[acp] + NADH + H+ (R04955, EC 1.3.1.9). Catalysed by enoyl-[acyl-carrier protein] reductase I: Dgeo_0260. Alternatively: Hexanoyl-[acp] + NADP+ <=> trans-Hex-2-enoyl-[acp] + NADPH + H+ (R04956, EC 1.3.1.10). Catalysed by enoyl-[acyl-carrier protein] reductase I: Dgeo_0260.
9. Hexanoyl-[acp] + Malonyl-[acyl-carrier protein] => 3-Oxooctanoyl-[acp]. Hexanoyl-[acp] + Malonyl-[acyl-carrier protein] <=> 3-Oxooctanoyl-[acp] + CO2 + Acyl-carrier protein (R04957, EC 2.3.1.179). Catalysed by 3-oxoacyl-[acyl-carrier-protein] synthase II: Dgeo_0437.
10. 3-Oxooctanoyl-[acp] <=> (3R)-3-Hydroxyoctanoyl-[acyl-carrier protein]. (3R)-3-Hydroxyoctanoyl-[acyl-carrier protein] + NADP+ <=> 3-Oxooctanoyl-[acp] + NADPH + H+ (R04536, EC 1.1.1.100). Catalysed by 3-oxoacyl-[acyl-carrier protein] reductase: Dgeo_0109, Dgeo_0435, Dgeo_1963.
11. (3R)-3-Hydroxyoctanoyl-[acyl-carrier protein] <=> trans-Oct-2-enoyl-[acp]. (3R)-3-Hydroxyoctanoyl-[acyl-carrier protein] <=> trans-Oct-2-enoyl-[acp] + H2O (R04537, EC 4.2.1.59). Catalysed by 3-hydroxyacyl-[acyl-carrier-protein] dehydratase: Dgeo_1182.
12. trans-Oct-2-enoyl-[acp] <=> Octanoyl-[acp]. Octanoyl-[acp] + NAD+ <=> trans-Oct-2-enoyl-[acp] + NADH + H+ (R04958, EC 1.3.1.9). Catalysed by enoyl-[acyl-carrier protein] reductase I: Dgeo_0260. Alternatively: Octanoyl-[acp] + NADP+ <=> trans-Oct-2-enoyl-[acp] + NADPH + H+ (R04959, EC 1.3.1.10). Catalysed by enoyl-[acyl-carrier protein] reductase I: Dgeo_0260.
13. Octanoyl-[acp] + Malonyl-[acyl-carrier protein] => 3-Oxodecanoyl-[acp]. Octanoyl-[acp] + Malonyl-[acyl-carrier protein] <=> 3-Oxodecanoyl-[acp] + CO2 + Acyl-carrier protein (R04960, EC 2.3.1.179). Catalysed by 3-oxoacyl-[acyl-carrier-protein] synthase II: Dgeo_0437.
14. 3-Oxodecanoyl-[acp] <=> (3R)-3-Hydroxydecanoyl-[acyl-carrier protein]. (3R)-3-Hydroxydecanoyl-[acyl-carrier protein] + NADP+ <=> 3-Oxodecanoyl-[acp] + NADPH (R04534, EC 1.1.1.100). Catalysed by 3-oxoacyl-[acyl-carrier protein] reductase: Dgeo_0109, Dgeo_0435, Dgeo_1963.
15. (3R)-3-Hydroxydecanoyl-[acyl-carrier protein] <=> trans-Dec-2-enoyl-[acp]. (3R)-3-Hydroxydecanoyl-[acyl-carrier protein] <=> trans-Dec-2-enoyl-[acp] + H2O (R04535, EC 4.2.1.59). Catalysed by 3-hydroxyacyl-[acyl-carrier-protein] dehydratase: Dgeo_1182.
16. trans-Dec-2-enoyl-[acp] <=> Decanoyl-[acp]. Decanoyl-[acp] + NAD+ <=> trans-Dec-2-enoyl-[acp] + NADH + H+ (R04961, EC 1.3.1.9). Catalysed by enoyl-[acyl-carrier protein] reductase I: Dgeo_0260. Alternatively: Decanoyl-[acp] + NADP+ <=> trans-Dec-2-enoyl-[acp] + NADPH + H+ (R04962, EC 1.3.1.10). Catalysed by enoyl-[acyl-carrier protein] reductase I: Dgeo_0260.
17. Decanoyl-[acp] + Malonyl-[acyl-carrier protein] => 3-Oxododecanoyl-[acp]. Decanoyl-[acp] + Malonyl-[acyl-carrier protein] <=> 3-Oxododecanoyl-[acp] + CO2 + Acyl-carrier protein (R04963, EC 2.3.1.179). Catalysed by 3-oxoacyl-[acyl-carrier-protein] synthase II: Dgeo_0437.
18. 3-Oxododecanoyl-[acp] <=> (3R)-3-Hydroxydodecanoyl-[acyl-carrier protein]. (3R)-3-Hydroxydodecanoyl-[acyl-carrier protein] + NADP+ <=> 3-Oxododecanoyl-[acp] + NADPH + H+ (R04964, EC 1.1.1.100). Catalysed by 3-oxoacyl-[acyl-carrier protein] reductase: Dgeo_0109, Dgeo_0435, Dgeo_1963.
19. (3R)-3-Hydroxydodecanoyl-[acyl-carrier protein] <=> trans-Dodec-2-enoyl-[acp]. (3R)-3-Hydroxydodecanoyl-[acyl-carrier protein] <=> trans-Dodec-2-enoyl-[acp] + H2O (R04965, EC 4.2.1.59). Catalysed by 3-hydroxyacyl-[acyl-carrier-protein] dehydratase: Dgeo_1182.
20. trans-Dodec-2-enoyl-[acp] <=> Dodecanoyl-[acyl-carrier protein]. Dodecanoyl-[acyl-carrier protein] + NAD+ <=> trans-Dodec-2-enoyl-[acp] + NADH + H+ (R04724, EC 1.3.1.9). Catalysed by enoyl-[acyl-carrier protein] reductase I: Dgeo_0260. Alternatively: Dodecanoyl-[acyl-carrier protein] + NADP+ <=> trans-Dodec-2-enoyl-[acp] + NADPH + H+ (R04725, EC 1.3.1.10). Catalysed by enoyl-[acyl-carrier protein] reductase I: Dgeo_0260.
21. Dodecanoyl-[acyl-carrier protein] + Malonyl-[acyl-carrier protein] => 3-Oxotetradecanoyl-[acp]. Dodecanoyl-[acyl-carrier protein] + Malonyl-[acyl-carrier protein] <=> 3-Oxotetradecanoyl-[acp] + CO2 + Acyl-carrier protein (R04726, EC 2.3.1.179). Catalysed by 3-oxoacyl-[acyl-carrier-protein] synthase II: Dgeo_0437.
22. 3-Oxotetradecanoyl-[acp] <=> (3R)-3-Hydroxytetradecanoyl-[acyl-carrier protein]. (3R)-3-Hydroxytetradecanoyl-[acyl-carrier protein] + NADP+ <=> 3-Oxotetradecanoyl-[acp] + NADPH + H+ (R04566, EC 1.1.1.100). Catalysed by 3-oxoacyl-[acyl-carrier protein] reductase: Dgeo_0109, Dgeo_0435, Dgeo_1963.
23. (3R)-3-Hydroxytetradecanoyl-[acyl-carrier protein] <=> trans-Tetradec-2-enoyl-[acp]. (3R)-3-Hydroxytetradecanoyl-[acyl-carrier protein] <=> trans-Tetradec-2-enoyl-[acp] + H2O (R04568, EC 4.2.1.59). Catalysed by 3-hydroxyacyl-[acyl-carrier-protein] dehydratase: Dgeo_1182.
24. trans-Tetradec-2-enoyl-[acp] <=> Tetradecanoyl-[acp]. Tetradecanoyl-[acp] + NAD+ <=> trans-Tetradec-2-enoyl-[acp] + NADH + H+ (R04966, EC 1.3.1.9). Catalysed by enoyl-[acyl-carrier protein] reductase I: Dgeo_0260. Alternatively: Tetradecanoyl-[acp] + NADP+ <=> trans-Tetradec-2-enoyl-[acp] + NADPH + H+ (R04967, EC 1.3.1.10). Catalysed by enoyl-[acyl-carrier protein] reductase I: Dgeo_0260.
25. Tetradecanoyl-[acp] + Malonyl-[acyl-carrier protein] => 3-Oxohexadecanoyl-[acp]. Tetradecanoyl-[acp] + Malonyl-[acyl-carrier protein] <=> 3-Oxohexadecanoyl-[acp] + CO2 + Acyl-carrier protein (R04968, EC 2.3.1.179). Catalysed by 3-oxoacyl-[acyl-carrier-protein] synthase II: Dgeo_0437.
26. 3-Oxohexadecanoyl-[acp] <=> (3R)-3-Hydroxypalmitoyl-[acyl-carrier protein]. (3R)-3-Hydroxypalmitoyl-[acyl-carrier protein] + NADP+ <=> 3-Oxohexadecanoyl-[acp] + NADPH + H+ (R04543, EC 1.1.1.100). Catalysed by 3-oxoacyl-[acyl-carrier protein] reductase: Dgeo_0109, Dgeo_0435, Dgeo_1963.
27. (3R)-3-Hydroxypalmitoyl-[acyl-carrier protein] <=> trans-Hexadec-2-enoyl-[acp]. (3R)-3-Hydroxypalmitoyl-[acyl-carrier protein] <=> trans-Hexadec-2-enoyl-[acp] + H2O (R04544, EC 4.2.1.59). Catalysed by 3-hydroxyacyl-[acyl-carrier-protein] dehydratase: Dgeo_1182.
28. trans-Hexadec-2-enoyl-[acp] <=> Hexadecanoyl-[acp]. Hexadecanoyl-[acp] + NAD+ <=> trans-Hexadec-2-enoyl-[acp] + NADH + H+ (R04969, EC 1.3.1.9). Catalysed by enoyl-[acyl-carrier protein] reductase I: Dgeo_0260. Alternatively: Hexadecanoyl-[acp] + NADP+ <=> trans-Hexadec-2-enoyl-[acp] + NADPH + H+ (R04970, EC 1.3.1.10). Catalysed by enoyl-[acyl-carrier protein] reductase I: Dgeo_0260.

Reaction sequence 2 (genes listed for only part of it)
1. Acetyl-CoA <=> Malonyl-CoA. ATP + Acetyl-CoA + HCO3- <=> ADP + Orthophosphate + Malonyl-CoA (R00742, EC 6.4.1.2). Catalysed by acetyl-CoA carboxylase, biotin carboxylase subunit: Dgeo_0466; acetyl-CoA carboxylase carboxyl transferase subunit alpha: Dgeo_2176; acetyl-CoA carboxylase carboxyl transferase subunit beta: Dgeo_2177; acetyl-CoA carboxylase biotin carboxyl carrier protein: Dgeo_0467.
2. Malonyl-CoA => Malonyl-[acyl-carrier protein]. Malonyl-CoA + Acyl-carrier protein <=> CoA + Malonyl-[acyl-carrier protein] (R01626, EC 2.3.1.39). Catalysed by [acyl-carrier-protein] S-malonyltransferase: Dgeo_0434.
3. From the substrate of step 1: Acetyl-CoA => Acetyl-[acyl-carrier protein]. Reaction R01624. No gene is listed for this step.
4. Acetyl-[acyl-carrier protein] + Malonyl-[acyl-carrier protein] => Acetoacetyl-[acp]. Reaction R04355 (Dgeo_0437), as in step 1 of reaction sequence 1.
  Alternative to steps 3-4: Acetyl-CoA + Malonyl-[acyl-carrier protein] => Acetoacetyl-[acp]. Acetyl-CoA + Malonyl-[acyl-carrier protein] <=> Acetoacetyl-[acp] + CoA + CO2 (R10707, EC 2.3.1.180). Catalysed by 3-oxoacyl-[acyl-carrier-protein] synthase III: Dgeo_0433.

Further reactions
  Hexadecanoic acid => Palmitoyl-CoA. ATP + Hexadecanoic acid + CoA <=> AMP + Palmitoyl-CoA + Diphosphate (R01280, EC 6.2.1.3). Catalysed by long-chain-fatty-acid---CoA ligase: Dgeo_1070.
  Acyl-[acyl-carrier protein] + Malonyl-[acyl-carrier protein] => 3-Oxoacyl-[acyl-carrier protein]. Acyl-[acyl-carrier protein] + Malonyl-[acyl-carrier protein] <=> 3-Oxoacyl-[acyl-carrier protein] + CO2 + Acyl-carrier protein (R02768, EC 2.3.1.179). Catalysed by 3-oxoacyl-[acyl-carrier-protein] synthase II: Dgeo_0437.
  3-Oxoacyl-[acyl-carrier protein] <=> (3R)-3-Hydroxyacyl-[acyl-carrier protein]. (3R)-3-Hydroxyacyl-[acyl-carrier protein] + NADP+ <=> 3-Oxoacyl-[acyl-carrier protein] + NADPH + H+ (R02767, EC 1.1.1.100). Catalysed by 3-oxoacyl-[acyl-carrier protein] reductase: Dgeo_0109, Dgeo_0435, Dgeo_1963.
  (3R)-3-Hydroxyacyl-[acyl-carrier protein] <=> trans-2,3-Dehydroacyl-[acyl-carrier protein]. (3R)-3-Hydroxyacyl-[acyl-carrier protein] <=> trans-2,3-Dehydroacyl-[acyl-carrier protein] + H2O (R10208, EC 4.2.1.59). Catalysed by 3-hydroxyacyl-[acyl-carrier-protein] dehydratase: Dgeo_1182.
  trans-2,3-Dehydroacyl-[acyl-carrier protein] <=> Acyl-[acyl-carrier protein]. Acyl-[acyl-carrier protein] + NAD+ <=> trans-2,3-Dehydroacyl-[acyl-carrier protein] + NADH + H+ (R01403, EC 1.3.1.9). Catalysed by enoyl-[acyl-carrier protein] reductase I: Dgeo_0260.
  trans-2,3-Dehydroacyl-[acyl-carrier protein] <=> Acyl-[acyl-carrier protein]. Acyl-[acyl-carrier protein] + NADP+ <=> trans-2,3-Dehydroacyl-[acyl-carrier protein] + NADPH + H+ (R01404, EC 1.3.1.10). Catalysed by enoyl-[acyl-carrier protein] reductase I: Dgeo_0260.
  Hexadecanoyl-[acp] + Malonyl-[acyl-carrier protein] => 3-Oxostearoyl-[acp]. Hexadecanoyl-[acp] + Malonyl-[acyl-carrier protein] <=> 3-Oxostearoyl-[acp] + Acyl-carrier protein + CO2 (R07762, EC 2.3.1.179). Catalysed by 3-oxoacyl-[acyl-carrier-protein] synthase II: Dgeo_0437.
  3-Oxostearoyl-[acp] <=> (3R)-3-Hydroxyoctadecanoyl-[acyl-carrier protein]. 3-Oxostearoyl-[acp] + NADPH + H+ <=> (3R)-3-Hydroxyoctadecanoyl-[acyl-carrier protein] + NADP+ (R07763, EC 1.1.1.100). Catalysed by 3-oxoacyl-[acyl-carrier protein] reductase: Dgeo_0109, Dgeo_0435, Dgeo_1963.
  (3R)-3-Hydroxyoctadecanoyl-[acyl-carrier protein] <=> (2E)-Octadecenoyl-[acp]. (3R)-3-Hydroxyoctadecanoyl-[acyl-carrier protein] <=> (2E)-Octadecenoyl-[acp] + H2O (R07764, EC 2.3.1.-, 4.2.1.-). Catalysed by 3-hydroxyacyl-[acyl-carrier-protein] dehydratase: Dgeo_1182.
  (2E)-Octadecenoyl-[acp] <=> Octadecanoyl-[acyl-carrier protein]. (2E)-Octadecenoyl-[acp] + NADH + H+ <=> Octadecanoyl-[acyl-carrier protein] + NAD+ (R07765, EC 1.3.1.9). Catalysed by enoyl-[acyl-carrier protein] reductase I: Dgeo_0260.
  Octadecanoyl-[acyl-carrier protein] => Oleoyl-[acyl-carrier protein]. Octadecanoyl-[acyl-carrier protein] + 2 Reduced ferredoxin + Oxygen + 2 H+ <=> Oleoyl-[acyl-carrier protein] + 2 Oxidized ferredoxin + 2 H2O (R03370, EC 1.14.19.2). Catalysed by acyl-[acyl-carrier protein] desaturase: Dgeo_0121.
  Hexadecanoyl-[acp] => Hexadecenoyl-[acyl-carrier protein]. Hexadecanoyl-[acp] + 2 Reduced ferredoxin + Oxygen + 2 H+ <=> Hexadecenoyl-[acyl-carrier protein] + 2 Oxidized ferredoxin + 2 H2O (R08161, EC 1.14.19.2). Catalysed by acyl-[acyl-carrier protein] desaturase: Dgeo_0121.
  Long-chain fatty acid => Long-chain acyl-CoA. ATP + Long-chain fatty acid + CoA <=> AMP + Diphosphate + Long-chain acyl-CoA (R00390, EC 6.2.1.3). Catalysed by long-chain-fatty-acid---CoA ligase: Dgeo_1070.

Other genes on the map
  Dgeo_0436: acyl carrier protein [K02078]

The pathway described above: Fatty acid biosynthesis - Deinococcus geothermalis
KEGG pathway dge00061
Class: Metabolism > Lipid metabolism

Modules complete in this genome
  beta-Oxidation, acyl-CoA synthesis (M00086)
  Fatty acid biosynthesis, initiation (M00082)
  Fatty acid biosynthesis, elongation (M00083)
